Entner-Doudoroff pathway in Pseudomonas laurylsulfatiphila

Class: Carbohydrate metabolism. Proteins placed by automatic annotation (unreviewed entries).

Member: phosphogluconate dehydratase (EC 4.2.1.12). Genes: edd (CD175_12525, A0A2S6FMH3)
  6-phospho-D-gluconate = 2-dehydro-3-deoxy-6-phospho-D-gluconate + H2O [RHEA:17277]
